# Carbon fixation in photosynthetic organisms - Anabaena sp. WA102
KEGG pathway awa00710
Organism: Anabaena sp. WA102 (Prokaryotes > Bacteria > Cyanobacteriota > Anabaena)
Genes are placed on KEGG's reference pathway by orthology. The organism may not use every step.
Class: Metabolism > Energy metabolism

Reductive pentose phosphate cycle (Calvin cycle) (module M00165, complete in this genome)
1. CO2 + D-Ribulose 1,5-bisphosphate => 3-Phospho-D-glycerate. D-Ribulose 1,5-bisphosphate + CO2 + H2O <=> 2 3-Phospho-D-glycerate (R00024, EC 4.1.1.39). Catalysed by ribulose-bisphosphate carboxylase large chain: rbcL (AA650_15960); ribulose-bisphosphate carboxylase small chain: AA650_15950.
2. 3-Phospho-D-glycerate => 3-Phospho-D-glyceroyl phosphate. ATP + 3-Phospho-D-glycerate <=> ADP + 3-Phospho-D-glyceroyl phosphate (R01512, EC 2.7.2.3). Catalysed by phosphoglycerate kinase: pgk (AA650_21295).
3. 3-Phospho-D-glyceroyl phosphate => D-Glyceraldehyde 3-phosphate. D-Glyceraldehyde 3-phosphate + Orthophosphate + NAD+ <=> 3-Phospho-D-glyceroyl phosphate + NADH + H+ (R01061, EC 1.2.1.12, 1.2.1.59). Catalysed by glyceraldehyde 3-phosphate dehydrogenase (phosphorylating): AA650_15840; glyceraldehyde-3-phosphate dehydrogenase (NAD(P)+) (phosphorylating): AA650_19390. Alternatively: D-Glyceraldehyde 3-phosphate + Orthophosphate + NADP+ <=> 3-Phospho-D-glyceroyl phosphate + NADPH + H+ (R01063, EC 1.2.1.59). Catalysed by glyceraldehyde-3-phosphate dehydrogenase (NAD(P)+) (phosphorylating): AA650_19390.
4. D-Glyceraldehyde 3-phosphate <=> Glycerone phosphate (R01015, EC 5.3.1.1). Catalysed by triosephosphate isomerase (TIM): AA650_08540.
5. D-Glyceraldehyde 3-phosphate + Glycerone phosphate => D-Fructose 1,6-bisphosphate. D-Fructose 1,6-bisphosphate <=> Glycerone phosphate + D-Glyceraldehyde 3-phosphate (R01068, EC 4.1.2.13). Catalysed by fructose-bisphosphate aldolase, class II: AA650_22870.
6. D-Fructose 1,6-bisphosphate => D-Fructose 6-phosphate. D-Fructose 1,6-bisphosphate + H2O <=> D-Fructose 6-phosphate + Orthophosphate (R00762, EC 3.1.3.11). Catalysed by fructose-1,6-bisphosphatase I: AA650_05485; fructose-1,6-bisphosphatase II / sedoheptulose-1,7-bisphosphatase: AA650_17390.
7. D-Fructose 6-phosphate + D-Glyceraldehyde 3-phosphate <=> D-Erythrose 4-phosphate + D-Xylulose 5-phosphate (R01067, EC 2.2.1.1). Catalysed by transketolase: AA650_25415.
8. D-Erythrose 4-phosphate + Glycerone phosphate => Sedoheptulose 1,7-bisphosphate. Sedoheptulose 1,7-bisphosphate <=> Glycerone phosphate + D-Erythrose 4-phosphate (R01829, EC 4.1.2.13). Catalysed by fructose-bisphosphate aldolase, class II: AA650_22870.
9. From the product of step 7: D-Erythrose 4-phosphate + D-Fructose 6-phosphate => Sedoheptulose 7-phosphate + D-Glyceraldehyde 3-phosphate. Sedoheptulose 7-phosphate + D-Glyceraldehyde 3-phosphate <=> D-Erythrose 4-phosphate + D-Fructose 6-phosphate (R08575, EC 2.2.1.2). Catalysed by transaldolase: AA650_15850, AA650_22315.
10. From the product of step 8: Sedoheptulose 1,7-bisphosphate => Sedoheptulose 7-phosphate. Sedoheptulose 1,7-bisphosphate + H2O <=> Sedoheptulose 7-phosphate + Orthophosphate (R01845, EC 3.1.3.11, 3.1.3.37). Catalysed by fructose-1,6-bisphosphatase II / sedoheptulose-1,7-bisphosphatase: AA650_17390.
11. Sedoheptulose 7-phosphate + D-Glyceraldehyde 3-phosphate <=> D-Ribose 5-phosphate + D-Xylulose 5-phosphate (R01641, EC 2.2.1.1). Catalysed by transketolase: AA650_25415.
12. D-Ribose 5-phosphate <=> D-Ribulose 5-phosphate (R01056, EC 5.3.1.6). Catalysed by ribose 5-phosphate isomerase A: AA650_08010.
13. From the product of step 11: D-Xylulose 5-phosphate => D-Ribulose 5-phosphate. D-Ribulose 5-phosphate <=> D-Xylulose 5-phosphate (R01529, EC 5.1.3.1). Catalysed by ribulose-phosphate 3-epimerase: AA650_05725.
14. D-Ribulose 5-phosphate => D-Ribulose 1,5-bisphosphate. ATP + D-Ribulose 5-phosphate <=> ADP + D-Ribulose 1,5-bisphosphate (R01523, EC 2.7.1.19). Catalysed by phosphoribulokinase: AA650_11475, AA650_02905.

Further reactions
- Phosphoenolpyruvate => Oxaloacetate. Orthophosphate + Oxaloacetate <=> H2O + Phosphoenolpyruvate + CO2 (R00345, EC 4.1.1.31). Catalysed by phosphoenolpyruvate carboxylase: AA650_17350.

Modules complete in this genome
- Reductive pentose phosphate cycle (Calvin cycle) (M00165)
